RNA processing > RNA modification > thiolation > CTU1-URM1 pathway > CTU1-CTU2 tRNA thiouridylase complex > component CTU1
Triticum dicoccoides, MapMan bin assignment (PLAZA 5.0)

Identifier: 16.5.5.1.4.1
Parent bin: RNA processing > RNA modification > thiolation > CTU1-URM1 pathway > CTU1-CTU2 tRNA thiouridylase complex

Genes assigned to this bin (3):
- LOC119309441 (cytoplasmic tRNA 2-thiolation protein 1)
- TRIDC6BG056370
- LOC119301574 (cytoplasmic tRNA 2-thiolation protein 1)
